EMBL GEMs Halomicronema hongdechloris C2206: Transport, extracellular
Organism: Halomicronema hongdechloris C2206
29 reactions and 9 genes.
The model file names no subsystems; reactions are grouped by the subsystem or pathway that their identifiers have in BiGG, VMH, KEGG or MetaCyc, so a group may be only a fragment of its pathway.

1. Acetaldehyde reversible transport
   Acetaldehyde [extracellular space] ⇌ Acetaldehyde [cytosol]
   Genes: none (spontaneous)

2. Acetate reversible transport via proton symport
   Acetate [extracellular space] + H+ [extracellular space] ⇌ Acetate [cytosol] + H+ [cytosol]

3. L alanine reversible transport via proton symport
   L-Alanine [extracellular space] + H+ [extracellular space] ⇌ L-Alanine [cytosol] + H+ [cytosol]
   Genes: WP_080809152.1

4. Alanine-Sodium symporter
   L-Alanine [extracellular space] + Sodium [extracellular space] → L-Alanine [cytosol] + Sodium [cytosol]
   Genes: WP_080809152.1

5. Lysine/Cadaverine antiporter
   1,5-Diaminopentane [cytosol] + H+ [extracellular space] + L-Lysine [extracellular space] → H+ [cytosol] + L-Lysine [cytosol] + 1,5-Diaminopentane [extracellular space]

6. CO2 transporter via diffusion
   CO2 [extracellular space] ⇌ CO2 [cytosol]
   Genes: none (spontaneous)

7. Deoxyadenosine transport in via proton symport
   Deoxyadenosine [extracellular space] + H+ [extracellular space] → Deoxyadenosine [cytosol] + H+ [cytosol]

8. M-diaminopimelic acid ABC transport
   ATP [cytosol] + H2O [cytosol] + Meso-2,6-Diaminoheptanedioate [extracellular space] → Meso-2,6-Diaminoheptanedioate [cytosol] + ADP [cytosol] + H+ [cytosol] + Phosphate [cytosol]

9. D lactate transport via proton symport
   H+ [extracellular space] + D-Lactate [extracellular space] ⇌ H+ [cytosol] + D-Lactate [cytosol]

10. Ethanolamine transport via diffusion  extracellular
   Ethanolamine [extracellular space] ⇌ Ethanolamine [cytosol]

11. Formate transport via diffusion
   Formate [extracellular space] ⇌ Formate [cytosol]

12. Glyceraldehyde facilitated diffusion
   D-Glyceraldehyde [extracellular space] ⇌ D-Glyceraldehyde [cytosol]
   Genes: WP_080806328.1

13. Glycerol transport via channel
   Glycerol [cytosol] ⇌ Glycerol [extracellular space]
   Genes: WP_080806328.1

14. Guanine reversible transport via proton symport
   Guanine [extracellular space] + H+ [extracellular space] → Guanine [cytosol] + H+ [cytosol]
   Genes: WP_088429590.1

15. H2O transport via diffusion
   H2O [extracellular space] ⇌ H2O [cytosol]
   Genes: none (spontaneous)

16. H2St
   Hydrogen sulfide [extracellular space] ⇌ Hydrogen sulfide [cytosol]
   Genes: none (spontaneous)

17. Hypoxanthine reversible transport via proton symport
   H+ [extracellular space] + Hypoxanthine [extracellular space] → H+ [cytosol] + Hypoxanthine [cytosol]
   Genes: WP_088429590.1

18. L-idonate transport via proton symport, reversible, EC 3.6.3
   H+ [extracellular space] + L-Idonate [extracellular space] ⇌ H+ [cytosol] + L-Idonate [cytosol]

19. Potassium reversible transport  via proton symport
   H+ [extracellular space] + Potassium [extracellular space] → H+ [cytosol] + Potassium [cytosol]
   Genes: WP_088431211.1 or WP_088431827.1

20. L lactate reversible transport via proton symport
   H+ [extracellular space] + L-Lactate [extracellular space] ⇌ H+ [cytosol] + L-Lactate [cytosol]

21. Sodium proton antiporter  HNA is 11
   Sodium [cytosol] + H+ [extracellular space] → H+ [cytosol] + Sodium [extracellular space]
   Genes: WP_080813279.1

22. Ammonia reversible transport
   Ammonium [extracellular space] ⇌ Ammonium [cytosol]
   Genes: none (spontaneous)

23. NO transport (diffusion)
   Nitric oxide [extracellular space] ⇌ Nitric oxide [cytosol]

24. O2 transport  diffusion
   O2 [extracellular space] ⇌ O2 [cytosol]
   Genes: none (spontaneous)

25. L proline reversible transport via proton symport
   H+ [extracellular space] + L-Proline [extracellular space] ⇌ H+ [cytosol] + L-Proline [cytosol]
   Genes: WP_088428777.1

26. SO4t4 2
   2 Sodium [extracellular space] + Sulfate [extracellular space] → 2 Sodium [cytosol] + Sulfate [cytosol]
   Genes: WP_088428787.1

27. Spermidine transport out via proton antiport
   Spermidine [cytosol] + H+ [extracellular space] → H+ [cytosol] + Spermidine [extracellular space]
   Genes: WP_080807716.1

28. Succinate transport via proton symport
   H+ [extracellular space] + Succinate [extracellular space] ⇌ H+ [cytosol] + Succinate [cytosol]

29. Urea transport via facilitate diffusion
   Urea [extracellular space] ⇌ Urea [cytosol]
   Genes: WP_080806328.1